AGORA2 Staphylococcus succinus subsp casei DSM 15096: CoA synthesis
Organism: Staphylococcus succinus subsp casei DSM 15096
10 reactions and 12 genes.

1. acyl-carrier protein synthase (ACPS1), EC 2.7.8.7
   apoprotein + Coenzyme A → acyl carrier protein + proton + adenosine 3,5-bismonophosphate(4-)  (cytosol)
   Genes: CD110_RS01590

2. 3-methyl-2-oxobutanoate hydroxymethyltransferase (MOHMT), EC 2.1.2.11
   3-methyl-2-oxobutanoate + Water + 5,10-Methylenetetrahydrofolate → 2-Dehydropantoate + 5,6,7,8-Tetrahydrofolate  (cytosol)
   Genes: CD110_RS08365

3. 2 dehydropantoate 2 reductase (DPRr), EC 1.1.1.169
   2-Dehydropantoate + proton + Nicotinamide adenine dinucleotide phosphate - reduced ⇌ Nicotinamide adenine dinucleotide phosphate + (R)-Pantoate  (cytosol)
   Genes: CD110_RS09025 or (CD110_RS10810 or CD110_RS08370 or CD110_RS05830)

4. pantothenate synthase (PANTS), EC 6.3.2.1
   beta-alanine + ATP + (R)-Pantoate → AMP + proton + (R)-Pantothenate + Diphosphate  (cytosol)
   Genes: CD110_RS08360

5. Pantothenate Kinase (PNTK), EC 2.7.1.33
   ATP + (R)-Pantothenate → D-4-Phosphopantothenate + ADP + proton  (cytosol)
   Genes: CD110_RS01330 or CD110_RS05855

6. Phosphopantothenate-Cysteine Ligase (PPNCL3), EC 6.3.2.-, 6.3.2.5
   D-4-Phosphopantothenate + ATP + L-cysteine → N-((R)-4-Phosphopantothenoyl)-L-cysteine + AMP + proton + Diphosphate  (cytosol)
   Genes: CD110_RS08080

7. Phosphopantothenoylcysteine Decarboxylase (PPCDC), EC 4.1.1.36
   N-((R)-4-Phosphopantothenoyl)-L-cysteine + proton → Carbon dioxide + Pantetheine 4-phosphate  (cytosol)
   Genes: CD110_RS08080 and CD110_RS08080

8. Phosphopantetheine Adenylyltransferase (Ec 2.7.7.3) (PTPAT)
   ATP + proton + Pantetheine 4-phosphate → Dephospho-CoA + Diphosphate  (cytosol)
   Genes: CD110_RS11905

9. Dephospho Coenzyme A Kinase (DPCOAK), EC 2.7.1.24
   ATP + Dephospho-CoA → ADP + Coenzyme A + proton  (cytosol)
   Genes: CD110_RS09475

10. (R)-4-Phosphopantothenate:L-Cysteine Ligase Ec:6.3.2.5 (r0671)
   D-4-Phosphopantothenate + CTP + L-cysteine → N-((R)-4-Phosphopantothenoyl)-L-cysteine + CMP + proton + Diphosphate  (cytosol)
   Genes: CD110_RS08080